Pathway: One carbon pool by folate - Danio aesculapii (panther danio)
KEGG pathway daes00670
Organism: Danio aesculapii (panther danio) (Eukaryotes > Animals > Fishes > Cypriniformes)
The steps and any description are KEGG's general ones. This genome's genes are matched to them by orthology.
Only part of this genome's gene assignments is listed here.
Class: Metabolism > Metabolism of cofactors and vitamins

[Methionine degradation (module M00035, complete in this genome)]
1) L-Methionine => S-Adenosyl-L-methionine. Orthophosphate + Diphosphate + S-Adenosyl-L-methionine <=> ATP + L-Methionine + H2O (R00177, EC 2.5.1.6). Catalysed by S-adenosylmethionine synthetase: mat2b (130214979), mat2ab (130229826), 130235804, mat2al (130235989), 130236131, mat1a (130239236).
2) S-Adenosyl-L-methionine => S-Adenosyl-L-homocysteine. S-Adenosyl-L-methionine + DNA cytosine <=> S-Adenosyl-L-homocysteine + 5-Methylcytosine in DNA (R04858, EC 2.1.1.37). Catalysed by DNA (cytosine-5)-methyltransferase 3: dnmt3ab (130244056), 130247541.
3) S-Adenosyl-L-homocysteine => L-Homocysteine. S-Adenosyl-L-homocysteine + H2O <=> Adenosine + L-Homocysteine (R00192, EC 3.13.2.1). Catalysed by adenosylhomocysteinase: ahcyl2a (130219311), ahcyl2b (130223308), ahcy (130231099), ahcyl1 (130233529).
4) L-Serine + L-Homocysteine => L-Cystathionine. L-Serine + L-Homocysteine <=> L-Cystathionine + H2O (R01290, EC 4.2.1.22). Catalysed by cystathionine beta-synthase: cbsa (130229883), cbsb (130234542).

[Betaine metabolism, animals, betaine => glycine (module M00974, complete in this genome)]
1) Betaine => N,N-Dimethylglycine. Betaine + L-Homocysteine <=> N,N-Dimethylglycine + L-Methionine (R02821, EC 2.1.1.5). Catalysed by betaine-homocysteine S-methyltransferase: bhmt (130214171).
2) N,N-Dimethylglycine => Sarcosine. N,N-Dimethylglycine + Tetrahydrofolate + Electron-transferring flavoprotein <=> Sarcosine + 5,10-Methylenetetrahydrofolate + Reduced electron-transferring flavoprotein (R01565, EC 1.5.8.4). Catalysed by dimethylglycine dehydrogenase: dmgdh (130214170).
3) Sarcosine => Glycine. Sarcosine + Tetrahydrofolate + Electron-transferring flavoprotein <=> Glycine + 5,10-Methylenetetrahydrofolate + Reduced electron-transferring flavoprotein (R00611, EC 1.5.8.3). Catalysed by sarcosine dehydrogenase: sardh (130236159).

[Further reactions]
  10-Formyltetrahydrofolate <=> Tetrahydrofolate. Tetrahydrofolate + Formate + ATP <=> ADP + Orthophosphate + 10-Formyltetrahydrofolate (R00943, EC 6.3.4.3). Catalysed by monofunctional C1-tetrahydrofolate synthase, mitochondrial: mthfd1l (130247749).
  L-Cystathionine => L-Cysteine. L-Cystathionine + H2O <=> L-Cysteine + Ammonia + 2-Oxobutanoate (R01001, EC 4.4.1.1). Catalysed by cystathionine gamma-lyase: cth (130230857).
  Choline => Betaine aldehyde. Choline + Acceptor <=> Betaine aldehyde + Reduced acceptor (R01025, EC 1.1.99.1). Catalysed by choline dehydrogenase: chdh (130234290).
  Tetrahydrofolate <=> 5,10-Methylenetetrahydrofolate. [Protein]-S8-aminomethyldihydrolipoyllysine + Tetrahydrofolate <=> Dihydrolipoylprotein + 5,10-Methylenetetrahydrofolate + Ammonia (R04125, EC 2.1.2.10). Catalysed by glycine cleavage system T protein (aminomethyltransferase): amt (130233475).
  5,10-Methylenetetrahydrofolate => 5-Methyltetrahydrofolate. 5-Methyltetrahydrofolate + NADP+ <=> 5,10-Methylenetetrahydrofolate + NADPH + H+ (R01224, EC 1.5.1.53). Catalysed by methylenetetrahydrofolate reductase (NADPH): mthfr (130233181).
  Dihydrofolate <=> Tetrahydrofolate. Tetrahydrofolate + NAD+ <=> Dihydrofolate + NADH + H+ (R00936, EC 1.5.1.3). Catalysed by dihydrofolate reductase: dhfr (130228481), zgc:153031 (130245770).
  Dihydrofolate <=> Tetrahydrofolate. Tetrahydrofolate + NADP+ <=> Dihydrofolate + NADPH + H+ (R00939, EC 1.5.1.3). Catalysed by dihydrofolate reductase: dhfr, zgc:153031.
  5,10-Methenyltetrahydrofolate => Folinic acid. Folinic acid <=> 5,10-Methenyltetrahydrofolate + H2O (R02300, EC 2.1.2.10). Catalysed by glycine cleavage system T protein (aminomethyltransferase): amt.
  Folinic acid => 5,10-Methenyltetrahydrofolate. ATP + Folinic acid + H+ <=> ADP + Orthophosphate + 5,10-Methenyltetrahydrofolate (R02301, EC 6.3.3.2). Catalysed by 5-formyltetrahydrofolate cyclo-ligase: mthfs (130231650).
  5,10-Methenyltetrahydrofolate => Tetrahydrofolate. 5'-Phosphoribosylglycinamide + 5,10-Methenyltetrahydrofolate + H2O <=> 5'-Phosphoribosyl-N-formylglycinamide + Tetrahydrofolate (R04326, EC 2.1.2.2). Catalysed by phosphoribosylamine--glycine ligase / phosphoribosylglycinamide formyltransferase / phosphoribosylformylglycinamidine cyclo-ligase: gart (130233614).
  10-Formyltetrahydrofolate => Tetrahydrofolate. 10-Formyltetrahydrofolate + NADP+ + H2O <=> Tetrahydrofolate + CO2 + NADPH + H+ (R00941, EC 1.5.1.6). Catalysed by formyltetrahydrofolate dehydrogenase: aldh1l2 (130223231), aldh1l1 (130230639).
  10-Formyltetrahydrofolate <=> Tetrahydrofolate. 10-Formyltetrahydrofolate + 5'-Phosphoribosylglycinamide <=> Tetrahydrofolate + 5'-Phosphoribosyl-N-formylglycinamide (R04325, EC 2.1.2.2). Catalysed by phosphoribosylamine--glycine ligase / phosphoribosylglycinamide formyltransferase / phosphoribosylformylglycinamidine cyclo-ligase: gart.
  10-Formyltetrahydrofolate <=> Tetrahydrofolate. 10-Formyltetrahydrofolate + 1-(5'-Phosphoribosyl)-5-amino-4-imidazolecarboxamide <=> Tetrahydrofolate + 1-(5'-Phosphoribosyl)-5-formamido-4-imidazolecarboxamide (R04560, EC 2.1.2.3). Catalysed by phosphoribosylaminoimidazolecarboxamide formyltransferase / IMP cyclohydrolase: atic (130233224).
  L-Homocysteine => L-Methionine. S-Methyl-L-methionine + L-Homocysteine <=> 2 L-Methionine (R11063, EC 2.1.1.10). Catalysed by homocysteine S-methyltransferase: zgc:172121 (130230734).
  Folate => Tetrahydrofolate. Tetrahydrofolate + 2 NAD+ <=> Folate + 2 NADH + 2 H+ (R00937, EC 1.5.1.3). Catalysed by dihydrofolate reductase: dhfr, zgc:153031.
  Folate => Tetrahydrofolate. Tetrahydrofolate + 2 NADP+ <=> Folate + 2 NADPH + 2 H+ (R00940, EC 1.5.1.3). Catalysed by dihydrofolate reductase: dhfr, zgc:153031.
  Folate <=> Dihydrofolate. Dihydrofolate + NAD+ <=> Folate + NADH + H+ (R02235, EC 1.5.1.3). Catalysed by dihydrofolate reductase: dhfr, zgc:153031.
  Folate <=> Dihydrofolate. Dihydrofolate + NADP+ <=> Folate + NADPH + H+ (R02236, EC 1.5.1.3). Catalysed by dihydrofolate reductase: dhfr, zgc:153031.

[Other genes on the map]
  dldh (130219210): dihydrolipoyl dehydrogenase [K00382; EC 1.8.1.4]

[Modules complete in this genome]
  Methionine degradation (M00035)
  Cysteine biosynthesis, homocysteine + serine => cysteine (M00338)
  Betaine metabolism, animals, betaine => glycine (M00974)
